One subsystem of EMBL GEMs Bacillus horikoshii 20a, a genome-scale metabolic model of Bacillus horikoshii 20a: 27 reactions and 28 genes.
The model file names no subsystems; reactions are grouped by the subsystem or pathway that their identifiers have in BiGG, VMH, KEGG or MetaCyc, so a group may be only a fragment of its pathway.

- 4-Aminobutanoate [extracellular space] + H+ [extracellular space] ⇌ 4-Aminobutanoate [cytosol] + H+ [cytosol]. 4 aminobutyrate reversible transport in via proton symport, no gene assigned.
- Acetoacetate [extracellular space] + H+ [extracellular space] ⇌ Acetoacetate [cytosol] + H+ [cytosol]. Acetoacetate transport via proton symport, encoded by WP_088019840.1.
- Acetaldehyde [extracellular space] ⇌ Acetaldehyde [cytosol]. Acetaldehyde reversible transport, spontaneous (no gene).
- L-Alanine [extracellular space] + H+ [extracellular space] ⇌ L-Alanine [cytosol] + H+ [cytosol]. L alanine reversible transport via proton symport, encoded by B4U37_RS05595 or B4U37_RS04140.
- Butyrate (n-C4:0) [extracellular space] + H+ [extracellular space] ⇌ Butyrate (n-C4:0) [cytosol] + H+ [cytosol]. Butyrate transport via proton symport, reversible, encoded by WP_088019840.1.
- Benzoate [extracellular space] ⇌ Benzoate [cytosol]. Benzoate transport (diffusion), spontaneous (no gene).
- 1,5-Diaminopentane [cytosol] + H+ [extracellular space] + L-Lysine [extracellular space] → H+ [cytosol] + L-Lysine [cytosol] + 1,5-Diaminopentane [extracellular space]. Lysine/Cadaverine antiporter, no gene assigned.
- CO2 [extracellular space] ⇌ CO2 [cytosol]. CO2 transporter via diffusion, spontaneous (no gene).
- Deoxycytidine [extracellular space] + H+ [extracellular space] → Deoxycytidine [cytosol] + H+ [cytosol]. Deoxycytidine transport in via proton symport, encoded by B4U37_RS18330.
- ATP [cytosol] + H2O [cytosol] + Deoxyribose [extracellular space] → ADP [cytosol] + H+ [cytosol] + Phosphate [cytosol] + Deoxyribose [cytosol]. Deoxyribose transport via ABC system, no gene assigned.
- Ethanolamine [extracellular space] ⇌ Ethanolamine [cytosol]. Ethanolamine transport via diffusion  extracellular, no gene assigned.
- Guanine [extracellular space] + H+ [extracellular space] → Guanine [cytosol] + H+ [cytosol]. Guanine reversible transport via proton symport, encoded by B4U37_RS02200 or B4U37_RS08245.
- H2O [extracellular space] ⇌ H2O [cytosol]. H2O transport via diffusion, spontaneous (no gene).
- Hydrogen sulfide [extracellular space] ⇌ Hydrogen sulfide [cytosol]. H2St, spontaneous (no gene).
- H+ [extracellular space] + Hypoxanthine [extracellular space] → H+ [cytosol] + Hypoxanthine [cytosol]. Hypoxanthine reversible transport via proton symport, encoded by B4U37_RS02200 or B4U37_RS08245.
- H+ [extracellular space] + Potassium [extracellular space] → H+ [cytosol] + Potassium [cytosol]. Potassium reversible transport  via proton symport, encoded by B4U37_RS05935 or B4U37_RS14845 or (B4U37_RS05935 and B4U37_RS05930) or (B4U37_RS07710 and B4U37_RS09055).
- Sodium [cytosol] + H+ [extracellular space] → H+ [cytosol] + Sodium [extracellular space]. Sodium proton antiporter  HNA is 11, encoded by nhaC or B4U37_RS05980 or B4U37_RS16370 or B4U37_RS18015 or B4U37_RS18020 or B4U37_RS18025 or B4U37_RS18030 or B4U37_RS18035 or B4U37_RS18040 or mnhG or B4U37_RS18445.
- 2 Sodium [cytosol] + 3 H+ [extracellular space] → 3 H+ [cytosol] + 2 Sodium [extracellular space]. Sodium proton antiporter (H:NA is 1.5), encoded by B4U37_RS18260.
- Ammonium [extracellular space] ⇌ Ammonium [cytosol]. Ammonia reversible transport, encoded by B4U37_RS06845 (can also be spontaneous).
- Nitric oxide [extracellular space] ⇌ Nitric oxide [cytosol]. NO transport (diffusion), no gene assigned.
- O2 [extracellular space] ⇌ O2 [cytosol]. O2 transport  diffusion, spontaneous (no gene).
- Sodium [extracellular space] + (R)-Pantothenate [extracellular space] ⇌ Sodium [cytosol] + (R)-Pantothenate [cytosol]. Pantothenate sodium symporter, encoded by panF.
- H+ [extracellular space] + L-Proline [extracellular space] ⇌ H+ [cytosol] + L-Proline [cytosol]. L proline reversible transport via proton symport, encoded by B4U37_RS02835 or putP.
- Spermidine [cytosol] + H+ [extracellular space] → H+ [cytosol] + Spermidine [extracellular space]. Spermidine transport out via proton antiport, encoded by B4U37_RS08385.
- H+ [extracellular space] + Thiamin [extracellular space] → H+ [cytosol] + Thiamin [cytosol]. Thiamine transport in via proton symport, no gene assigned.
- Urea [extracellular space] ⇌ Urea [cytosol]. Urea transport via facilitate diffusion, no gene assigned.
- H+ [extracellular space] + Uridine [extracellular space] → H+ [cytosol] + Uridine [cytosol]. Uridine transport in via proton symport, encoded by B4U37_RS18330.

Genes: WP_088019840.1, B4U37_RS05595, B4U37_RS04140, B4U37_RS18330, B4U37_RS02200, B4U37_RS08245, B4U37_RS05935, B4U37_RS14845, B4U37_RS05930, B4U37_RS07710, B4U37_RS09055, nhaC, B4U37_RS05980, B4U37_RS16370, B4U37_RS18015, B4U37_RS18020, B4U37_RS18025, B4U37_RS18030, B4U37_RS18035, B4U37_RS18040, mnhG, B4U37_RS18445, B4U37_RS18260, B4U37_RS06845, panF, B4U37_RS02835, putP, B4U37_RS08385

Subsystem: Transport, extracellular